Glycine cleavage in Candidatus Ochrobactrum gambitense

Genome GCA_023650615.1 (Alphaproteobacteria); 2 of 5 orthologous groups present.

- GcvT, Glycine cleavage system protein T (aminomethyltransferase) (COG0404; EC 2.1.2.10): NBV76_02380 (URQ75648.1, 853 aa), NBV76_08225 (URQ74521.1, 999 aa)
  N(6)-[(R)-S(8)-aminomethyldihydrolipoyl]-L-lysyl-[protein] + (6S)-5,6,7,8-tetrahydrofolate = N(6)-[(R)-dihydrolipoyl]-L-lysyl-[protein] + (6R)-5,10-methylene-5,6,7,8-tetrahydrofolate + NH4(+)
- Lpd, Dihydrolipoyl dehydrogenase (COG1249; EC 1.8.1.4): NBV76_03570 (URQ75869.1, 464 aa), NBV76_04430 (URQ76018.1, 487 aa), NBV76_10385 (URQ74920.1, 467 aa)
  N(6)-[(R)-dihydrolipoyl]-L-lysyl-[protein] + NAD(+) = N(6)-[(R)-lipoyl]-L-lysyl-[protein] + NADH + H(+)
Not found in this genome: GcvP1 (COG0403), GcvP2 (COG1003), GcvH (COG0509)
